# Redox homeostasis > glutathione-based redox regulation > glutathione S-transferase activities

Organism: Selaginella moellendorffii
Source: MapMan bin assignment (PLAZA 5.0)

Redox homeostasis > glutathione-based redox regulation > glutathione S-transferase activities > class zeta glutathione S-transferase (2):
- SMO203G0007
- SMO118G0012

Redox homeostasis > glutathione-based redox regulation > glutathione S-transferase activities > class theta glutathione S-transferase (3):
- SMO367G0945
- SMO367G0767
- SMO367G1248

Redox homeostasis > glutathione-based redox regulation > glutathione S-transferase activities > class tau glutathione S-transferase (39):
- SMO115G0025
- SMO115G0163
- SMO117G0273
- SMO117G0316
- SMO145G0283
- SMO197G0051
- SMO201G0008
- SMO201G0055
- SMO201G0068
- SMO201G0082
- SMO201G0095
- SMO201G0096
- SMO201G0111
- SMO201G0140
- SMO201G0166
- SMO201G0172
- SMO201G0199
- SMO201G0228
- SMO201G0229
- SMO201G0233
- SMO236G0023
- SMO236G0039
- SMO236G0042
- SMO236G0131
- SMO268G0041
- SMO339G0005
- SMO347G0113
- SMO347G0314
- SMO347G0371
- SMO347G0572
- SMO361G0079
- SMO361G0152
- SMO361G0165
- SMO361G0218
- SMO361G0451
- SMO361G0535
- SMO361G0549
- SMO361G0613
- SMO361G0806

Redox homeostasis > glutathione-based redox regulation > glutathione S-transferase activities > class phi glutathione S-transferase (1):
SMO356G0227

Redox homeostasis > glutathione-based redox regulation > glutathione S-transferase activities > class lambda glutathione S-transferase (1):
- SMO118G0310

Redox homeostasis > glutathione-based redox regulation > glutathione S-transferase activities > class TCHQD glutathione S-transferase (1):
SMO116G0017

Identifier: 10.3.3
Parent bin: Redox homeostasis > glutathione-based redox regulation
Child terms with annotated genes: Redox homeostasis > glutathione-based redox regulation > glutathione S-transferase activities > class zeta glutathione S-transferase (2); Redox homeostasis > glutathione-based redox regulation > glutathione S-transferase activities > class theta glutathione S-transferase (3); Redox homeostasis > glutathione-based redox regulation > glutathione S-transferase activities > class tau glutathione S-transferase (39); Redox homeostasis > glutathione-based redox regulation > glutathione S-transferase activities > class phi glutathione S-transferase (1); Redox homeostasis > glutathione-based redox regulation > glutathione S-transferase activities > class lambda glutathione S-transferase (1); Redox homeostasis > glutathione-based redox regulation > glutathione S-transferase activities > class TCHQD glutathione S-transferase (1)
